Teichoic acid biosynthesis - Alloalcanivorax xenomutans
KEGG pathway axe00552
Organism: Alloalcanivorax xenomutans (Prokaryotes > Bacteria > other Gammaproteobacteria > Alloalcanivorax)
Projected from a reference pathway through KEGG orthologs, so not all of it need apply to this organism.
Class: Metabolism > Glycan biosynthesis and metabolism

Teichoic acids (TAs) are a class of cell surface glycopolymers found in the cell wall of Gram-positive bacteria. They are anionic polymers consisting of glycerol phosphate (GroP) or ribitol phosphate (RboP) repeat units linked by phosphodiester bonds. There are two types of teichoic acids: wall teichoic acid (WTA), which is attached to peptidoglycan by a disaccharide linkage unit, and lipoteichoic acid (LTA), which is attached to the plasma membrane by the Glc-DAG anchor. The repat units of both WTA and LTA may further be modified by glycosyl residues and/or D-alanine esters, generating structural variations.

## Reactions
* di-trans,poly-cis-Undecaprenyl diphosphate => di-trans,poly-cis-Undecaprenyl phosphate. di-trans,poly-cis-Undecaprenyl diphosphate + H2O <=> di-trans,poly-cis-Undecaprenyl phosphate + Orthophosphate (R05627, EC 3.6.1.27). Catalysed by undecaprenyl-diphosphatase: P40_09095; undecaprenyl-diphosphatase: P40_18415.
* UDP-N-acetyl-alpha-D-glucosamine => UDP-2-acetamido-4-dehydro-2,6-dideoxyglucose. UDP-N-acetyl-alpha-D-glucosamine <=> UDP-2-acetamido-4-dehydro-2,6-dideoxyglucose + H2O (R10266, EC 4.2.1.135). Catalysed by UDP-N-acetylglucosamine 4,6-dehydratase: P40_08305.
